Organism: Rattus norvegicus (translated from human by orthology)
Evidence: text mining, prediction, high-throughput screens or automatic expansion of pathway diagrams; not curated as such by hand

Text-mined or predicted regulation:
- E2f4 regulates transcription of [this gene product] [HTRIdb, PAZAR, DoRothEA confidence D; PMID 17531812]
- Transcription factors without a cited paper, each regulates transcription of [this gene product]: A0A8I5ZMQ8, Egr1, Esr1, Foxa1, Hnf4a, Tfap2c [PAZAR, DoRothEA confidence D]; Atf3, Max, Myc, Taf1, Usf2 [ENCODE-proximal]; Ep300 [ENCODE-distal]; Mitf [HOCOMOCO, JASPAR, PAZAR, DoRothEA confidence C]; Mynn, Nfatc1 [ReMap, DoRothEA confidence D]

Target: Ubap2
Identifier: A0A0G2JYI7